Organism: Brassica rapa
Source: MapMan bin assignment (PLAZA 5.0)

Genes assigned to this bin (1):
- BraA09t39685Z

MapMan bin: External stimuli response > light > UV-A/blue light > zeitlupe-mediated photoperception > regulator protein (GIGANTEA)
Identifier: 26.1.2.3.2
Parent bin: External stimuli response > light > UV-A/blue light > zeitlupe-mediated photoperception
